Lipoic acid metabolism - Chitinophaga oryzae
KEGG pathway coy00785
Organism: Chitinophaga oryzae (Prokaryotes > Bacteria > Bacteroidota > Chitinophaga)
Genes are placed on KEGG's reference pathway by orthology. The organism may not use every step.
Class: Metabolism > Metabolism of cofactors and vitamins

Pyruvate oxidation, pyruvate => acetyl-CoA (module M00307, complete in this genome):
1) Pyruvate + Thiamin diphosphate => 2-(alpha-Hydroxyethyl)thiamine diphosphate. Pyruvate + Thiamin diphosphate <=> 2-(alpha-Hydroxyethyl)thiamine diphosphate + CO2 (R00014, EC 1.2.4.1). Catalysed by pyruvate dehydrogenase E1 component subunit alpha: pdhA (HF329_08060); pyruvate dehydrogenase E1 component subunit beta: HF329_32660.
2) 2-(alpha-Hydroxyethyl)thiamine diphosphate + Enzyme N6-(lipoyl)lysine <=> [Dihydrolipoyllysine-residue acetyltransferase] S-acetyldihydrolipoyllysine + Thiamin diphosphate (R03270, EC 1.2.4.1). Catalysed by pyruvate dehydrogenase E1 component subunit alpha: pdhA; pyruvate dehydrogenase E1 component subunit beta: HF329_32660.
3) [Dihydrolipoyllysine-residue acetyltransferase] S-acetyldihydrolipoyllysine => Acetyl-CoA + Enzyme N6-(dihydrolipoyl)lysine. Acetyl-CoA + Enzyme N6-(dihydrolipoyl)lysine <=> CoA + [Dihydrolipoyllysine-residue acetyltransferase] S-acetyldihydrolipoyllysine (R02569, EC 2.3.1.12). Catalysed by pyruvate dehydrogenase E2 component (dihydrolipoyllysine-residue acetyltransferase): HF329_29485.
* Alternative to steps 1-3: Pyruvate => Acetyl-CoA. Pyruvate + CoA + NAD+ <=> Acetyl-CoA + CO2 + NADH + H+ (R00209, EC 1.2.1.104). Catalysed by pyruvate dehydrogenase E1 component subunit alpha: pdhA; pyruvate dehydrogenase E1 component subunit beta: HF329_32660; dihydrolipoyl dehydrogenase: lpdA (HF329_10515), lpdA (HF329_16300); pyruvate dehydrogenase E2 component (dihydrolipoyllysine-residue acetyltransferase): HF329_29485.
4) Enzyme N6-(dihydrolipoyl)lysine <=> Enzyme N6-(lipoyl)lysine. Enzyme N6-(dihydrolipoyl)lysine + NAD+ <=> Enzyme N6-(lipoyl)lysine + NADH + H+ (R07618, EC 1.8.1.4). Catalysed by dihydrolipoyl dehydrogenase: lpdA.

Lipoic acid biosynthesis, plants and bacteria, octanoyl-ACP => dihydrolipoyl-E2/H (module M00881, complete in this genome):
1) Octanoyl-[acp] => [Lipoyl-carrier protein E2]-N6-octanoyl-L-lysine. Octanoyl-[acp] + Lipoyl-carrier protein E2 <=> [Lipoyl-carrier protein E2]-N6-octanoyl-L-lysine + Acyl-carrier protein (R12427, EC 2.3.1.181). Catalysed by lipoyl(octanoyl) transferase: lipB (HF329_19355).
2) [Lipoyl-carrier protein E2]-N6-octanoyl-L-lysine => Enzyme N6-(dihydrolipoyl)lysine. [Lipoyl-carrier protein E2]-N6-octanoyl-L-lysine + [Fe-S] cluster scaffold protein carrying a [4Fe-4S]2+ cluster + 2 S-Adenosyl-L-methionine + 2 Reduced [2Fe-2S] ferredoxin + 8 H+ <=> Enzyme N6-(dihydrolipoyl)lysine + [Fe-S] cluster scaffold protein + 2 Hydrogen sulfide + 4 Fe2+ + 2 L-Methionine + 2 5'-Deoxyadenosine + 2 Oxidized [2Fe-2S] ferredoxin (R12423, EC 2.8.1.8). Catalysed by lipoyl synthase: lipA (HF329_31860).
3) From the substrate of step 1: Octanoyl-[acp] => [Glycine cleavage system H]-N6-octanoyl-L-lysine. Octanoyl-[acp] + Glycine cleavage system H <=> [Glycine cleavage system H]-N6-octanoyl-L-lysine + Acyl-carrier protein (R12428, EC 2.3.1.181). Catalysed by lipoyl(octanoyl) transferase: lipB.
4) [Glycine cleavage system H]-N6-octanoyl-L-lysine => Dihydrolipoylprotein. [Glycine cleavage system H]-N6-octanoyl-L-lysine + [Fe-S] cluster scaffold protein carrying a [4Fe-4S]2+ cluster + 2 S-Adenosyl-L-methionine + 2 Reduced [2Fe-2S] ferredoxin + 8 H+ <=> Dihydrolipoylprotein + [Fe-S] cluster scaffold protein + 2 Hydrogen sulfide + 4 Fe2+ + 2 L-Methionine + 2 5'-Deoxyadenosine + 2 Oxidized [2Fe-2S] ferredoxin (R12424, EC 2.8.1.8). Catalysed by lipoyl synthase: lipA.

Glycine cleavage system (module M00621, complete in this genome):
1) Glycine + Lipoylprotein <=> [Protein]-S8-aminomethyldihydrolipoyllysine + CO2 (R03425, EC 1.4.4.2). Catalysed by glycine cleavage system P protein (glycine dehydrogenase): gcvP (HF329_19145).
2) [Protein]-S8-aminomethyldihydrolipoyllysine + Tetrahydrofolate <=> Dihydrolipoylprotein + 5,10-Methylenetetrahydrofolate + Ammonia (R04125, EC 2.1.2.10). Catalysed by glycine cleavage system T protein (aminomethyltransferase): gcvT (HF329_26075).
3) Dihydrolipoylprotein <=> Lipoylprotein. Dihydrolipoylprotein + NAD+ <=> Lipoylprotein + NADH + H+ (R03815, EC 1.8.1.4). Catalysed by dihydrolipoyl dehydrogenase: lpdA.
4) From the substrate of step 2: Glycine + Tetrahydrofolate => Ammonia + 5,10-Methylenetetrahydrofolate. Glycine + Tetrahydrofolate + NAD+ <=> 5,10-Methylenetetrahydrofolate + Ammonia + CO2 + NADH + H+ (R01221, EC 1.4.1.27). Catalysed by glycine cleavage system P protein (glycine dehydrogenase): gcvP; dihydrolipoyl dehydrogenase: lpdA; glycine cleavage system T protein (aminomethyltransferase): gcvT; glycine cleavage system H protein: gcvH (HF329_26990).

Further reactions:
* 2-Oxoglutarate + Thiamin diphosphate => 3-Carboxy-1-hydroxypropyl-ThPP. 2-Oxoglutarate + Thiamin diphosphate <=> 3-Carboxy-1-hydroxypropyl-ThPP + CO2 (R00621, EC 1.2.4.2). Catalysed by 2-oxoglutarate dehydrogenase E1 component: HF329_30530.
* 3-Carboxy-1-hydroxypropyl-ThPP + Enzyme N6-(lipoyl)lysine <=> [Dihydrolipoyllysine-residue succinyltransferase] S-succinyldihydrolipoyllysine + Thiamin diphosphate (R03316, EC 1.2.4.2). Catalysed by 2-oxoglutarate dehydrogenase E1 component: HF329_30530.
* Links Thiamin diphosphate + 3-Methyl-2-oxobutanoic acid and 2-Methyl-1-hydroxypropyl-ThPP. 3-Methyl-2-oxobutanoic acid + Thiamin diphosphate <=> 2-Methyl-1-hydroxypropyl-ThPP + CO2 (R07599, EC 1.2.4.4). Catalysed by 2-oxoisovalerate dehydrogenase E1 component: HF329_21435, HF329_25035.
* Links 2-Methyl-1-hydroxypropyl-ThPP + Enzyme N6-(lipoyl)lysine and Thiamin diphosphate + [Dihydrolipoyllysine-residue (2-methylpropanoyl)transferase] S-(2-methylpropanoyl)dihydrolipoyllysine. 2-Methyl-1-hydroxypropyl-ThPP + Enzyme N6-(lipoyl)lysine <=> [Dihydrolipoyllysine-residue (2-methylpropanoyl)transferase] S-(2-methylpropanoyl)dihydrolipoyllysine + Thiamin diphosphate (R07600, EC 1.2.4.4). Catalysed by 2-oxoisovalerate dehydrogenase E1 component: HF329_21435, HF329_25035.
* Links Thiamin diphosphate + 4-Methyl-2-oxopentanoate and 3-Methyl-1-hydroxybutyl-ThPP. 4-Methyl-2-oxopentanoate + Thiamin diphosphate <=> 3-Methyl-1-hydroxybutyl-ThPP + CO2 (R07601, EC 1.2.4.4). Catalysed by 2-oxoisovalerate dehydrogenase E1 component: HF329_21435, HF329_25035.
* Links 3-Methyl-1-hydroxybutyl-ThPP + Enzyme N6-(lipoyl)lysine and Thiamin diphosphate + [Dihydrolipoyllysine-residue (2-methylpropanoyl)transferase] S-(3-methylbutanoyl)dihydrolipoyllysine. 3-Methyl-1-hydroxybutyl-ThPP + Enzyme N6-(lipoyl)lysine <=> [Dihydrolipoyllysine-residue (2-methylpropanoyl)transferase] S-(3-methylbutanoyl)dihydrolipoyllysine + Thiamin diphosphate (R07602, EC 1.2.4.4). Catalysed by 2-oxoisovalerate dehydrogenase E1 component: HF329_21435, HF329_25035.
* Links Thiamin diphosphate + (S)-3-Methyl-2-oxopentanoic acid and 2-Methyl-1-hydroxybutyl-ThPP. (S)-3-Methyl-2-oxopentanoic acid + Thiamin diphosphate <=> 2-Methyl-1-hydroxybutyl-ThPP + CO2 (R07603, EC 1.2.4.4). Catalysed by 2-oxoisovalerate dehydrogenase E1 component: HF329_21435, HF329_25035.
* Links 2-Methyl-1-hydroxybutyl-ThPP + Enzyme N6-(lipoyl)lysine and Thiamin diphosphate + [Dihydrolipoyllysine-residue (2-methylpropanoyl)transferase] S-(2-methylbutanoyl)dihydrolipoyllysine. 2-Methyl-1-hydroxybutyl-ThPP + Enzyme N6-(lipoyl)lysine <=> [Dihydrolipoyllysine-residue (2-methylpropanoyl)transferase] S-(2-methylbutanoyl)dihydrolipoyllysine + Thiamin diphosphate (R07604, EC 1.2.4.4). Catalysed by 2-oxoisovalerate dehydrogenase E1 component: HF329_21435, HF329_25035.
* [Dihydrolipoyllysine-residue succinyltransferase] S-glutaryldihydrolipoyllysine => Enzyme N6-(dihydrolipoyl)lysine + Glutaryl-CoA. Glutaryl-CoA + Enzyme N6-(dihydrolipoyl)lysine <=> CoA + [Dihydrolipoyllysine-residue succinyltransferase] S-glutaryldihydrolipoyllysine (R02571, EC 2.3.1.61). Catalysed by 2-oxoglutarate dehydrogenase E2 component (dihydrolipoamide succinyltransferase): odhB (HF329_30535), HF329_33485.
* [Dihydrolipoyllysine-residue succinyltransferase] S-succinyldihydrolipoyllysine => Succinyl-CoA + Enzyme N6-(dihydrolipoyl)lysine. Succinyl-CoA + Enzyme N6-(dihydrolipoyl)lysine <=> CoA + [Dihydrolipoyllysine-residue succinyltransferase] S-succinyldihydrolipoyllysine (R02570, EC 2.3.1.61). Catalysed by 2-oxoglutarate dehydrogenase E2 component (dihydrolipoamide succinyltransferase): odhB, HF329_33485.

Modules complete in this genome:
* Glycine cleavage system (M00621)
* Pyruvate oxidation, pyruvate => acetyl-CoA (M00307)
* Lipoic acid biosynthesis, plants and bacteria, octanoyl-ACP => dihydrolipoyl-E2/H (M00881)
